Carbohydrate-active enzymes of one genome, by CAZy family (locus or protein name [GenBank protein]).
Glycoside Hydrolases (GH) in 19 proteins; GlycosylTransferases (GT) in 29 proteins; Polysaccharide Lyases (PL) in 1 proteins; Carbohydrate Esterases (CE) in 3 proteins; Carbohydrate-Binding Modules (CBM) in 3 proteins

GH1 (1): ACLWBD_12655 [XNQ80579.1]
GH2 (1): ACLWBD_12645 [XNQ80577.1]
GH3 (2): ACLWBD_17590 [XNQ81541.1]; ACLWBD_17000 (NagZ) [XNQ81427.1]
GH13 (2): ACLWBD_16240 [XNQ81279.1]; ACLWBD_11645 [XNQ80385.1]
GH15 (1): ACLWBD_01475 [XNQ81841.1]
GH23 (12): ACLWBD_10910 [XNQ80239.1]; ACLWBD_03375 [XNQ82211.1]; ACLWBD_05525 [XNQ82631.1]; ACLWBD_04845 [XNQ82497.1]; ACLWBD_15260 (MltF) [XNQ81088.1]; ACLWBD_15260 (MltF) [XNQ81088.1]; ACLWBD_14390 [XNQ80918.1]; ACLWBD_14390 [XNQ80918.1]; ACLWBD_11890 [XNQ80433.1]; ACLWBD_11890 [XNQ80433.1]; ACLWBD_02390 [XNQ82018.1]; ACLWBD_02390 [XNQ82018.1]
GH23+CBM50+CBM50+CBM50 (1): ACLWBD_04850 [XNQ82498.1]
GH171 (1): ACLWBD_15360 [XNQ81106.1]
GT2 (5): ACLWBD_07755 (PgaC) [XNQ83057.1]; ACLWBD_07660 [XNQ83039.1]; ACLWBD_06805 [XNQ82875.1]; ACLWBD_16480 [XNQ81327.1]; ACLWBD_10260 [XNQ80111.1]
GT4 (7): ACLWBD_08410 [XNQ83181.1]; ACLWBD_07505 [XNQ83009.1]; ACLWBD_07490 (fragment) [XNQ83006.1]; ACLWBD_07430 [XNQ82996.1]; ACLWBD_08420 [XNQ83183.1]; ACLWBD_03155 [XNQ82168.1]; ACLWBD_12650 (fragment) [XNQ80578.1]
GT9 (4): ACLWBD_02745 [XNQ82089.1]; ACLWBD_06470 [XNQ82812.1]; ACLWBD_02750 [XNQ82090.1]; ACLWBD_10605 [XNQ80178.1]
GT17 (1): ACLWBD_08415 [XNQ83182.1]
GT19 (1): ACLWBD_06435 (LpxB) [XNQ82806.1]
GT20 (1): ACLWBD_01470 [XNQ81840.1]
GT28 (1): ACLWBD_14215 (MurG) [XNQ80883.1]
GT30 (1): ACLWBD_10610 [XNQ80179.1]
GT51 (5): ACLWBD_14920 [XNQ81022.1]; ACLWBD_01365 (PbpC) [XNQ81819.1]; ACLWBD_12725 (MtgA) [XNQ80593.1]; ACLWBD_16945 [XNQ81416.1]; ACLWBD_00730 (MtgA) [XNQ81701.1]
GT119 (2): ACLWBD_10905 (RodA) [XNQ80238.1]; ACLWBD_14220 (FtsW) [XNQ80884.1]
GTnc (1): ACLWBD_04835 [XNQ82495.1]
PLnc (1): ACLWBD_07495 [XNQ83007.1]
CE4 (1): ACLWBD_14590 [XNQ80958.1]
CE4+GH153 (1): ACLWBD_07760 (PgaB) [XNQ83058.1]
CE11 (1): ACLWBD_11005 (LpxC) [XNQ80258.1]
CBM48+GH13 (1): ACLWBD_16220 [XNQ81275.1]
CBM50 (1): ACLWBD_10950 [XNQ80247.1]

The entry described above is Bdellovibrio sp. HCB117.